# Bacterial chemotaxis - Hydrogenophaga sp. SNF1
KEGG pathway hydr02030
Organism: Hydrogenophaga sp. SNF1 (Prokaryotes > Bacteria > Betaproteobacteria > Hydrogenophaga)
Genes are placed on KEGG's reference pathway by orthology. The organism may not use every step.
Class: Cellular Processes > Cell motility

Chemotaxis is the process by which cells sense chemical gradients in their environment and then move towards more favorable conditions. In chemotaxis, events at the receptors control autophosphorylation of the CheA histidine kinase, and the phosphohistidine is the substrate for the response regulator CheY, which catalyzes the transfer of the phosphoryl group to a conserved aspartate. The resulting CheY-P can interact with the switch mechanism in the motor. This interaction causes a change in behavior, such as in direction or speed of rotation of flagella.

Interactions and regulation (reference wiring, genes placed by orthology):
  SOM08_03750 [cheA] activates cheY/SOM08_03755 [cheY] and SOM08_03735 [cheB] by phosphorylation.
  SOM08_03735 [cheB] activates and inhibits SOM08_03030 [mcp] group (SOM08_03030 [mcp], SOM08_05055 [mcp], SOM08_11840 [mcp], SOM08_18590 [mcp], SOM08_18775 [mcp], SOM08_22335 [mcp], SOM08_22360 [mcp], SOM08_22365 [mcp], SOM08_22370 [mcp], SOM08_22375 [mcp]) and SOM08_04295 [aer]/SOM08_07595 [aer]/SOM08_19965 [aer] by demethylation.
  SOM08_04295 [aer]/SOM08_07595 [aer]/SOM08_19965 [aer] activates the complex of SOM08_22380 [cheW] + SOM08_03750 [cheA].
  SOM08_03030 [mcp] group activates the complex of SOM08_22380 [cheW] + SOM08_03750 [cheA].
  cheY/SOM08_03755 [cheY] acts indirectly on the complex of fliN/SOM08_18560 [fliN] + fliM/SOM08_18555 [fliM] + fliG/SOM08_18740 [fliG].
  The complex of fliN/SOM08_18560 [fliN] + fliM/SOM08_18555 [fliM] + fliG/SOM08_18740 [fliG] acts indirectly on the complex of motA + motB/SOM08_18685 [motB].
  cheD activates SOM08_03030 [mcp] group and SOM08_04295 [aer]/SOM08_07595 [aer]/SOM08_19965 [aer].
  SOM08_03745 [cheR] activates and inhibits SOM08_03030 [mcp] group and SOM08_04295 [aer]/SOM08_07595 [aer]/SOM08_19965 [aer] by methylation.
  SOM08_03950 [cheZ] inhibits cheY/SOM08_03755 [cheY] by dephosphorylation.
  fliN/SOM08_18560 [fliN] inhibits cheY/SOM08_03755 [cheY] by dephosphorylation.
  D-Ribose activates SOM08_18870 [rbsB].

Genes:
  SOM08_03030: methyl-accepting chemotaxis protein [K03406]
  SOM08_03735: chemotaxis response regulator protein-glutamate methylesterase [K03412; EC 3.1.1.61, 3.5.1.44]
  cheD (SOM08_03740): (GenBank) chemoreceptor glutamine deamidase CheD [K03411; EC 3.5.1.44]
  SOM08_03745: CheR family methyltransferase [K00575; EC 2.1.1.80]
  SOM08_03750: chemotaxis protein CheW [K03407; EC 2.7.13.3]
  SOM08_03755: response regulator [K03413]
  fliN (SOM08_03805): (GenBank) flagellar motor switch protein FliN [K02417]
  fliM (SOM08_03810): (GenBank) flagellar motor switch protein FliM [K02416]
  fliG (SOM08_03840): (GenBank) flagellar motor switch protein FliG [K02410]
  motA (SOM08_03935): (GenBank) flagellar motor stator protein MotA [K02556]
  motB (SOM08_03940): (GenBank) flagellar motor protein MotB [K02557]
  cheY (SOM08_03945): (GenBank) chemotaxis response regulator CheY [K03413]
  SOM08_03950: protein phosphatase CheZ [K03414]
  SOM08_04295: methyl-accepting chemotaxis protein [K03776]
  SOM08_05055: methyl-accepting chemotaxis protein [K03406]
  SOM08_07595: methyl-accepting chemotaxis protein [K03776]
  SOM08_11840: methyl-accepting chemotaxis protein [K03406]
  SOM08_18555: FliM/FliN family flagellar motor C-terminal domain-containing protein [K02416]
  SOM08_18560: FliM/FliN family flagellar motor switch protein [K02417]
  SOM08_18590: methyl-accepting chemotaxis protein [K03406]
  SOM08_18685: flagellar motor protein MotB [K02557]
  motA (SOM08_18690): (GenBank) flagellar motor stator protein MotA [K02556]
  SOM08_18740: FliG C-terminal domain-containing protein [K02410]
  SOM08_18775: methyl-accepting chemotaxis protein [K03406]
  SOM08_18870: substrate-binding domain-containing protein [K10439]
  SOM08_19965: PAS domain-containing protein [K03776]
  SOM08_22335: methyl-accepting chemotaxis protein [K03406]
  SOM08_22360: methyl-accepting chemotaxis protein [K03406]
  SOM08_22365: methyl-accepting chemotaxis protein [K03406]
  SOM08_22370: methyl-accepting chemotaxis protein [K03406]
  SOM08_22375: methyl-accepting chemotaxis protein [K03406]
  SOM08_22380: chemotaxis protein CheW [K03408]

Compounds on the reference map, across all species:
L-Aspartate; Dipeptide; D-Ribose; D-Galactose; Maltose; Serine

Related pathways:
  Flagellar assembly
